Amino acids and related molecules in Dokdonella immobilis CGMCC 1 7659
Subsystem of EMBL GEMs Dokdonella immobilis CGMCC 1 7659, a genome-scale metabolic model of Dokdonella immobilis CGMCC 1 7659. It holds 13 reactions and 6 genes.
The model file names no subsystems; reactions are grouped by the subsystem or pathway that their identifiers have in BiGG, VMH, KEGG or MetaCyc, so a group may be only a fragment of its pathway.

1. Arginase, EC 3.5.3.1
   L-Arginine + H2O -> Urea + L Ornithine  (cytosol)
   Genes: WP_092404639.1

2. Ornithine transacetylase, EC 2.3.1.35
   N2-Acetyl-L-ornithine + L-Glutamate <-> N-Acetyl-L-glutamate + L Ornithine  (cytosol)

3. Dihydroxy acid dehydratase  2 3 dihydroxy 3 methylpentanoate
   (R)-2,3-Dihydroxy-3-methylpentanoate -> H2O + R 2 Oxo 3 methylpentanoate  (cytosol)

4. Isoleucine dehydrogenase, EC 1.4.1.20, 1.4.1.9
   H2O + L-Isoleucine + NAD+ <-> H+ + NADH + Ammonium + R 2 Oxo 3 methylpentanoate  (cytosol)
   Genes: WP_092409172.1

5. Formimidoylglutamase, EC 3.5.3.8
   H2O + N-Formimidoyl-L-glutamate -> L-Glutamate + Formamide  (cytosol)

6. Histidinol phosphate transaminase, EC 2.6.1.9
   L-Glutamate + 3-(Imidazol-4-yl)-2-oxopropyl phosphate -> 2-Oxoglutarate + H+ + L-Histidinol phosphate  (cytosol)
   Genes: WP_092404938.1

7. Gamma glutamyltransferase, EC 3.4.19, 3.4.19.13
   Reduced glutathione + H2O <-> Cys-Gly + L-Glutamate  (extracellular space)
   Genes: WP_092408014.1

8. Methylmalonate semialdehyde dehydrogenase  acylating
   CoA + NAD+ + S Methylmalonate semialdehyde -> CO2 + NADH + Propanoyl-CoA  (cytosol)

9. O succinylhomoserine lyase  methanethiol, EC 4.2.99.9
   O-Succinyl-L-homoserine + Methanethiol -> H+ + L-Methionine + Succinate  (cytosol)

10. L methionine R oxide  H2O2
   Hydrogen peroxide + L-Methionine -> H2O + L methionine R oxide  (cytosol)
   Genes: WP_092404089.1

11. L methionine R oxide reductase  trdrd
   Reduced thioredoxin + L methionine R oxide -> H2O + L-Methionine + Oxidized thioredoxin  (cytosol)
   Genes: WP_092404089.1

12. L methionine S oxide reductase  H2O2
   Hydrogen peroxide + L-Methionine -> H2O + L Methionine S oxide  (cytosol)
   Genes: WP_092404088.1

13. L methionine S oxide reductase  trdrd, EC 1.8.4.13, 1.8.4.14
   Reduced thioredoxin + L Methionine S oxide -> H2O + L-Methionine + Oxidized thioredoxin  (cytosol)
   Genes: WP_092404088.1